L-serine biosynthesis in Aromatoleum tolulyticum

Class: Amino-acid biosynthesis. Proteins placed by automatic annotation (unreviewed entries).

Sub-pathway: L-serine from 3-phospho-D-glycerate
Step 2 of 3: phosphoserine transaminase (EC 2.6.1.52). Genes: serC (SAMN05421829_106250, A0A1N6VE08)
  O-phospho-L-serine + 2-oxoglutarate = 3-phosphooxypyruvate + L-glutamate [RHEA:14329]
  4-(phosphooxy)-L-threonine + 2-oxoglutarate = (R)-3-hydroxy-2-oxo-4-phosphooxybutanoate + L-glutamate [RHEA:16573]
Step 3 of 3: phosphoserine phosphatase (EC 3.1.3.3). Genes: SAMN05421829_109100 (A0A1N6XSG3)
  O-phospho-L-serine + H2O = L-serine + phosphate [RHEA:21208]
  O-phospho-D-serine + H2O = D-serine + phosphate [RHEA:24873]
